Arginine and proline metabolism in Dermatophilus congolensis DSM 44180 NBRC 105199
Subsystem of EMBL GEMs Dermatophilus congolensis DSM 44180 NBRC 105199, a genome-scale metabolic model of Dermatophilus congolensis DSM 44180 NBRC 105199. It holds 20 reactions and 14 genes.
The model file names no subsystems; reactions are grouped by the subsystem or pathway that their identifiers have in BiGG, VMH, KEGG or MetaCyc, so a group may be only a fragment of its pathway.

1. Acetylornithine deacetylase, EC 3.5.1.16
   N2-Acetyl-L-ornithine + H2O → Acetate + Ornithine  (cytosol)
   Genes: argE

2. Ornithine carbamoyltransferase, EC 2.1.3.3
   Carbamoyl phosphate + Ornithine ⇌ L-Citrulline + H+ + Phosphate  (cytosol)
   Genes: argF

3. Argininosuccinate synthase, EC 6.3.4.5
   L-Aspartate + ATP + L-Citrulline → AMP + N(omega)-(L-Arginino)succinate + H+ + Diphosphate  (cytosol)
   Genes: argG

4. Argininosuccinate lyase, EC 4.3.2.1
   N(omega)-(L-Arginino)succinate ⇌ L-Arginine + Fumarate  (cytosol)
   Genes: argG or WP_084441002.1

5. Ornithine transaminase, EC 2.6.1.13
   2-Oxoglutarate + Ornithine → L-Glutamate + L-Glutamate 5-semialdehyde  (cytosol)
   Genes: rocD

6. L-glutamate 5-semialdehyde dehydratase (spontaneous)
   L-Glutamate 5-semialdehyde → 1-Pyrroline-5-carboxylate + H+ + H2O  (cytosol)
   Genes: none (spontaneous)

7. 1-pyrroline-5-carboxylate dehydrogenase, EC 1.5.1.12
   1-Pyrroline-5-carboxylate + 2 H2O + NAD+ → L-Glutamate + H+ + NADH  (cytosol)
   Genes: CKV89_RS03860

8. N-acetylglutamate synthase, EC 2.3.1.1
   Acetyl-CoA + L-Glutamate → N-Acetyl-L-glutamate + CoA + H+  (cytosol)

9. Acetylglutamate kinase, EC 2.7.2.8
   N-Acetyl-L-glutamate + ATP → N-Acetyl-L-glutamyl 5-phosphate + ADP  (cytosol)

10. N-acetyl-g-glutamyl-phosphate reductase, EC 1.2.1.38
   N-Acetyl-L-glutamate 5-semialdehyde + NADP+ + Phosphate ⇌ N-Acetyl-L-glutamyl 5-phosphate + H+ + NADPH  (cytosol)

11. Pyrroline-5-carboxylate reductase, EC 1.5.1.2
   1-Pyrroline-5-carboxylate + 2 H+ + NADPH → NADP+ + L-Proline  (cytosol)
   Genes: proC

12. Proline dehydrogenase, EC 1.5.99.8
   FAD + L-Proline → 1-Pyrroline-5-carboxylate + FADH2 + H+  (cytosol)
   Genes: CKV89_RS03280 or CKV89_RS03860

13. Pyrroline-5-carboxylate reductase(nadh), EC 1.5.99.8
   1-Pyrroline-5-carboxylate + 2 H+ + NADH → NAD+ + L-Proline  (cytosol)
   Genes: proC

14. Carbamoyl-phosphate synthase (glutamine-hydrolysing), EC 6.3.5.5
   2 ATP + L-Glutamine + H2O + Bicarbonate → 2 ADP + Carbamoyl phosphate + L-Glutamate + 2 H+ + Phosphate  (cytosol)
   Genes: carB or WP_084441463.1

15. N-acetylornithine deacetylase
   N-Acetyl-L-glutamate 5-semialdehyde + H2O → Acetate + L-Glutamate 5-semialdehyde  (cytosol)
   Genes: argE

16. Putrescine Transaminase, EC 2.6.1.82
   2-Oxoglutarate + Putrescine → 4-Aminobutanal + L-Glutamate  (cytosol)

17. Aminobutyraldehyde dehydrogenase, EC 1.2.1.3
   4-Aminobutanal + H2O + NAD+ → 4-Aminobutanoate + 2 H+ + NADH  (cytosol)
   Genes: CKV89_RS04155

18. 4-aminobutyrate transaminase, EC 2.6.1.19
   4-Aminobutanoate + 2-Oxoglutarate → L-Glutamate + Succinic semialdehyde  (cytosol)
   Genes: gabT

19. Succinate-semialdehyde dehydrogenase (NAD), EC 1.2.1.24
   H2O + NAD+ + Succinic semialdehyde → 2 H+ + NADH + Succinate  (cytosol)
   Genes: CKV89_RS01485 or CKV89_RS00980

20. Succinate-semialdehyde dehydrogenase (NADP), EC 1.2.1.79
   H2O + NADP+ + Succinic semialdehyde → 2 H+ + NADPH + Succinate  (cytosol)
   Genes: CKV89_RS01485 or CKV89_RS00980

Genes: gabT, CKV89_RS04155, argE, argG, WP_084441002.1, carB, WP_084441463.1, argF, rocD, CKV89_RS03860, proC, CKV89_RS03280, CKV89_RS01485, CKV89_RS00980